Gluconeogenesis in Scytonema hofmannii PCC 7110

Class: Carbohydrate biosynthesis. Proteins placed by automatic annotation (unreviewed entries).

Member: pyruvate, water dikinase (EC 2.7.9.2). Genes: WA1_32690 (A0A139X449), WA1_28250 (A0A139X5A7)
  pyruvate + ATP + H2O = phosphoenolpyruvate + AMP + phosphate + 2 H(+) [RHEA:11364]
Member: glucose-6-phosphate isomerase (EC 5.3.1.9). Genes: pgi (WA1_39565, A0A139WYR7)
  alpha-D-glucose 6-phosphate = beta-D-fructose 6-phosphate [RHEA:11816]
Member: triose-phosphate isomerase (EC 5.3.1.1). Genes: tpiA (WA1_43435, A0A139WVU3)
  D-glyceraldehyde 3-phosphate = dihydroxyacetone phosphate [RHEA:18585]
